Organism: Zostera marina
Source: MapMan bin assignment (PLAZA 5.0)

Genes assigned to this bin (2):
- Zosma06g08830
- Zosma06g19190

MapMan bin: RNA biosynthesis > transcriptional regulation > transcription factor (DPB3)
Identifier: 15.5.48
Parent bin: RNA biosynthesis > transcriptional regulation
